Valine, leucine and isoleucine degradation in Chryseobacterium nakagawai
Subsystem of 1241982.8 (emmamglass/ProbioticsAndWomensHealth), a genome-scale metabolic model of Chryseobacterium nakagawai. It holds 21 reactions and 27 genes.
The model file names no subsystems; reactions are grouped by the subsystem or pathway that their identifiers have in BiGG, VMH, KEGG or MetaCyc, so a group may be only a fragment of its pathway.
The model names genes by KEGG entries, such as cnk:EG343_17490. These are probably homologs, not this organism's own genes.

- Dimethylacryloyl-CoA + ATP + H2CO3 -> 3-Methylglutaconyl-CoA + ADP + Phosphate + H+ in the cytosol. Beta-Methylcrotonyl-Coa Carboxylase (EC 6.4.1.4), encoded by cnk:EG343_17490.
- HMG-CoA <-> H2O + 3-Methylglutaconyl-CoA in the cytosol. Methylglutaconyl-Coa Hydratase (EC 4.2.1.18), encoded by cnk:EG343_17215.
- 3-Oxo-2-methylpropanoate + H2O + NAD <-> Methylmalonate + NADH + 2 H+ in the cytosol. (S)-Methylmalonate semialdehyde:NAD+ oxidoreductase (EC 1.2.1.3), encoded by bme:BMEII0141 or cnk:EG343_00710 or cnk:EG343_02765 or sld:T261_0279.
- L-methylmalonyl-CoA <-> D-methylmalonyl-CoA in the cytosol. Methylmalonyl-Coa Epimerase (EC 5.1.99.1), encoded by cnk:EG343_17970.
- L-Valine + 2-Oxoglutarate <-> 3-Methyl-2-oxobutanoate + L-Glutamate in the cytosol. Valine Transaminase (EC 2.6.1.42, 2.6.1.6), encoded by cnk:EG343_25365 or este:HNV03_05940 or cnk:EG343_22250.
- L-Isoleucine + 2-Oxoglutarate <-> 3MOP + L-Glutamate in the cytosol. Isoleucine Transaminase (EC 2.6.1.42), encoded by cnk:EG343_25365 or este:HNV03_05940 or cnk:EG343_22250.
- L-Leucine + 2-Oxoglutarate <-> 4MOP + L-Glutamate in the cytosol. BRANCHED-CHAINAMINOTRANSFERLEU-RXN (EC 2.6.1.42, 2.6.1.6, 2.6.1.67), encoded by cnk:EG343_25365 or este:HNV03_05940 or cnk:EG343_22250.
- TPP + H+ + 4MOP <-> 3-Methyl-1-hydroxybutyl-TPP + CO2 in the cytosol. 3-methyl-2-oxobutanoate dehydrogenase, 4-Methyl-2-oxopentanoate transforming (EC 1.2.4.4), encoded by rhr:CKA34_16450 or vbl:L21SP4_02476 or stq:Spith_2022 or cnk:EG343_22455 or rar:RIA_1891 or sta:STHERM_c19760.
- L-Leucine + H2O + NAD <-> 4MOP + NADH + NH3 + H+ in the cytosol. L-leucine:NAD+ oxidoreductase(deaminating) (EC 1.4.1.9), encoded by ase:ACPL_4325.
- TPP + H+ + 3MOP <-> 2-Methyl-1-hydroxybutyl-TPP + CO2 in the cytosol. 3-methyl-2-oxobutanoate dehydrogenase, 3-Methyl-2-oxopentanoate transforming (EC 1.2.4.4), encoded by rhr:CKA34_16450 or vbl:L21SP4_02476 or stq:Spith_2022 or cnk:EG343_22455 or rar:RIA_1891 or sta:STHERM_c19760.
- TPP + H+ + 3-Methyl-2-oxobutanoate <-> CO2 + 2-Methyl-1-hydroxypropyl-TPP in the cytosol. 3-methyl-2-oxobutanoate dehydrogenase (EC 1.2.4.4), encoded by rhr:CKA34_16450 or vbl:L21SP4_02476 or stq:Spith_2022 or cnk:EG343_22455 or rar:RIA_1891 or sta:STHERM_c19760.
- 2-Methyl-1-hydroxypropyl-TPP + Lipoamide <-> TPP + S-(2-Methylpropionyl)-dihydrolipoamide in the cytosol. 3-methyl-2-oxobutanoate dehydrogenase, 2-Methyl-1-hydroxypropyl-ThPP transforming (EC 1.2.4.4), encoded by rhr:CKA34_16450 or vbl:L21SP4_02476 or stq:Spith_2022 or cnk:EG343_22455 or rar:RIA_1891 or sta:STHERM_c19760.
- H2O + NAD + L-Valine <-> NADH + NH3 + H+ + 3-Methyl-2-oxobutanoate in the cytosol. L-Valine:NAD+ oxidoreductase(deaminating) (EC 1.4.1.-, 1.4.1.23, 1.4.1.9), encoded by ase:ACPL_4325.
- L-methylmalonyl-CoA <-> Succinyl-CoA in the cytosol. (R)-Methylmalonyl-Coa Coa-Carbonylmutase (EC 5.4.99.2), encoded by cnk:EG343_12980 or pfla:Pflav_041560 or cnk:EG343_02610 or lis:LIL_20263.
- Methacrylyl-CoA + H2O <-> (S)-3-Hydroxyisobutyryl-CoA in the cytosol. (S)-3-Hydroxyisobutyryl-CoA hydro-lyase (EC 4.2.1.17), encoded by lyg:C1N55_15560 or ngv:CDO52_07320.
- H2O + Dimethylacryloyl-CoA <-> 3-Hydroxyisovaleryl-CoA in the cytosol. Enoyl-Coa Hydratase, 3-Hydroxyisovaleryl-Coa Forming (EC 4.2.1.17), encoded by lyg:C1N55_15560 or ngv:CDO52_07320.
- 2-methyl-3-hydroxy-butyryl-CoA <-> Tiglyl-CoA + H2O in the cytosol. Unsaturated Acyl-Coa Hydratase (EC 4.2.1.17), encoded by lyg:C1N55_15560 or ngv:CDO52_07320.
- NAD + 2-methyl-3-hydroxy-butyryl-CoA <-> NADH + H+ + 2-Methylacetoacetyl-CoA in the cytosol. (2S,3S)-3-hydroxy-2-methylbutanoyl-CoA:NAD+ oxidoreductase (EC 1.1.1.178, 1.1.1.35), encoded by ngv:CDO52_07320.
- 2-Methylacetoacetyl-CoA + CoA <-> Acetyl-CoA + Propionyl-CoA in the cytosol. Acetyl-Coa C-Acyltransferase (EC 2.3.1.16, 2.3.1.9), encoded by cnk:EG343_00535 or cnk:EG343_17160.
- (2S)-2-methyl-3-oxopropanoate + NAD + CoA <-> NADH + CO2 + Propionyl-CoA in the cytosol. Methylmalonate-Semialdehyde Dehydrogenase (Acylating) (EC 1.2.1.27), encoded by cnk:EG343_05805.
- (2R)-3-hydroxy-2-methylpropanoate + NAD <-> NADH + H+ + (2S)-2-methyl-3-oxopropanoate in the cytosol. 3-Hydroxy-2-methylpropanoate:NAD+ oxidoreductase (EC 1.1.1.31, 1.1.1.35), encoded by ngv:CDO52_07320 or cnk:EG343_05820.

Genes: cnk:EG343_17490, bme:BMEII0141, cnk:EG343_00710, cnk:EG343_02765, sld:T261_0279, cnk:EG343_17970, cnk:EG343_25365, este:HNV03_05940, cnk:EG343_22250, rhr:CKA34_16450, vbl:L21SP4_02476, stq:Spith_2022, cnk:EG343_22455, rar:RIA_1891, sta:STHERM_c19760, cnk:EG343_05805, cnk:EG343_12980, pfla:Pflav_041560, cnk:EG343_02610, lis:LIL_20263, ase:ACPL_4325, lyg:C1N55_15560, ngv:CDO52_07320, cnk:EG343_00535, cnk:EG343_17160, cnk:EG343_05820, cnk:EG343_17215